Starch and sucrose metabolism in Propionibacterium acidifaciens F0233
Subsystem of AGORA2 Propionibacterium acidifaciens F0233, a genome-scale metabolic model of Propionibacterium acidifaciens F0233, version 2.01. It holds 9 reactions and 7 genes.
Reactions are grouped by the subsystem they have in other AGORA2 strains.

1. beta-fructofuranosidase (FFSD), EC 3.2.1.26
   Water + Sucrose 6-phosphate → D-Fructose + D-Glucose 6-phosphate  (cytoplasm)
   Genes: HMPREF0682_RS13095

2. alpha,alpha-trehalose-phosphate synthase (UDP-forming) (TRE6PS), EC 2.4.1.15
   D-Glucose 6-phosphate + UDPglucose → proton + alpha,alpha-Trehalose 6-phosphate + UDP  (cytoplasm)
   Genes: HMPREF0682_RS00240

3. glycogen phosphorylase (GLCP)
   Glycogen + hydrogenphosphate → D-Glucose 1-phosphate  (cytoplasm)
   Genes: HMPREF0682_RS07415

4. maltose trehalose isomerase (MTI), EC 5.4.99.16
   Trehalose ⇌ Maltose  (cytoplasm)
   Genes: HMPREF0682_RS07425

5. Amylomaltase (maltotriose) (AMALT1), EC 2.4.1.25
   Maltose + maltotriose → D-glucose + Maltotetraose  (cytoplasm)
   Genes: HMPREF0682_RS09275

6. Amylomaltase (maltotetraose) (AMALT2), EC 2.4.1.25
   Maltose + Maltotetraose → D-glucose + maltopentaose  (cytoplasm)
   Genes: HMPREF0682_RS09275

7. Amylomaltase (maltopentaose) (AMALT3), EC 2.4.1.25
   Maltose + maltopentaose → D-glucose + Maltohexaose  (cytoplasm)
   Genes: HMPREF0682_RS09275

8. Amylomaltase (maltohexaose) (AMALT4), EC 2.4.1.25
   Maltose + Maltohexaose → D-glucose + maltoheptaose  (cytoplasm)
   Genes: HMPREF0682_RS09275

9. Alpha-Glucosidase (MALT), EC 3.2.1.20
   Water + Maltose → 2 D-glucose  (cytoplasm)
   Genes: HMPREF0682_RS08885 or HMPREF0682_RS11605

Genes: HMPREF0682_RS09275, HMPREF0682_RS13095, HMPREF0682_RS07415, HMPREF0682_RS08885, HMPREF0682_RS11605, HMPREF0682_RS07425, HMPREF0682_RS00240